Glutathione metabolism in Shewanella fodinae

Class: Sulfur metabolism. Proteins placed by automatic annotation (unreviewed entries).

Member: glutathione gamma-glutamate hydrolase (EC 3.4.19.13); gamma-glutamyltransferase (EC 2.3.2.2). Genes: EDC91_103125 (A0A4R2FK58)
  glutathione + H2O = L-cysteinylglycine + L-glutamate [RHEA:28807]
  an S-substituted glutathione + H2O = an S-substituted L-cysteinylglycine + L-glutamate [RHEA:59468]
  an N-terminal (5-L-glutamyl)-[peptide] + an alpha-amino acid = 5-L-glutamyl amino acid + an N-terminal L-alpha-aminoacyl-[peptide] [RHEA:23904]
Member: glutathione gamma-glutamate hydrolase (EC 3.4.19.13); gamma-glutamyltransferase (EC 2.3.2.2). Genes: EDC91_13728 (A0A4R2F5S2)
  an S-substituted glutathione + H2O = an S-substituted L-cysteinylglycine + L-glutamate [RHEA:59468]
  an N-terminal (5-L-glutamyl)-[peptide] + an alpha-amino acid = 5-L-glutamyl amino acid + an N-terminal L-alpha-aminoacyl-[peptide] [RHEA:23904]
  glutathione + H2O = L-cysteinylglycine + L-glutamate [RHEA:28807]
